# Biosynthesis of various plant secondary metabolites - Acetobacterium woodii
KEGG pathway awo00999
Organism: Acetobacterium woodii (Prokaryotes > Bacteria > Clostridia > Acetobacterium)
The steps and any description are KEGG's general ones. This genome's genes are matched to them by orthology.
Class: Metabolism > Biosynthesis of other secondary metabolites

Reactions:
L-Methionine => S-Adenosyl-L-methionine. Orthophosphate + Diphosphate + S-Adenosyl-L-methionine <=> ATP + L-Methionine + H2O (R00177, EC 2.5.1.6). Catalysed by S-adenosylmethionine synthetase: metK (Awo_c12870).
cis-beta-D-Glucosyl-2-hydroxycinnamate => cis-2-Hydroxycinnamate. cis-beta-D-Glucosyl-2-hydroxycinnamate + H2O <=> cis-2-Hydroxycinnamate + D-Glucose (R04998, EC 3.2.1.21). Catalysed by beta-glucosidase: Awo_c16420.
3-Dehydroshikimate => 3,5-Dehydroshikimate. 3-Dehydroshikimate + NADP+ <=> 3,5-Dehydroshikimate + NADPH + H+ (R12885, EC 1.1.1.25). Catalysed by shikimate dehydrogenase: aroE (Awo_c27450).
